NAD(+) biosynthesis in Prolemur simus

Class: Cofactor biosynthesis. Proteins placed by automatic annotation (unreviewed entries).

Sub-pathway: nicotinamide D-ribonucleotide from 5-phospho-alpha-D-ribose 1-diphosphate and nicotinamide
Step 1 of 1: nicotinamide phosphoribosyltransferase (EC 2.4.2.12). Genes: NAMPT (A0A8C8ZT96)
  beta-nicotinamide D-ribonucleotide + diphosphate = 5-phospho-alpha-D-ribose 1-diphosphate + nicotinamide + H(+) [RHEA:16149]

Sub-pathway: nicotinate D-ribonucleotide from nicotinate
Step 1 of 1: nicotinate phosphoribosyltransferase (EC 6.3.4.21). Genes: NAPRT (A0A8C9AMM1)
  5-phospho-alpha-D-ribose 1-diphosphate + nicotinate + ATP + H2O = nicotinate beta-D-ribonucleotide + ADP + phosphate + diphosphate [RHEA:36163]

Sub-pathway: quinolinate from L-kynurenine
Step 1 of 3: kynurenine 3-monooxygenase (EC 1.14.13.9). Genes: KMO (A0A8C9ALB9)
  L-kynurenine + NADPH + O2 + H(+) = 3-hydroxy-L-kynurenine + NADP(+) + H2O [RHEA:20545]
Step 2 of 3: kynureninase (EC 3.7.1.3). Genes: KYNU (A0A8C8YIK5)
  3-hydroxy-L-kynurenine + H2O = 3-hydroxyanthranilate + L-alanine + H(+) [RHEA:25143]
  L-kynurenine + H2O = anthranilate + L-alanine + H(+) [RHEA:16813]
Step 3 of 3: 3-hydroxyanthranilate 3,4-dioxygenase (EC 1.13.11.6). Genes: HAAO (A0A8C8Z2S3)
  3-hydroxyanthranilate + O2 = (2Z,4Z)-2-amino-3-carboxymuconate 6-semialdehyde [RHEA:17953]

Sub-pathway: nicotinate D-ribonucleotide from quinolinate
Step 1 of 1: nicotinate-nucleotide diphosphorylase (carboxylating) (EC 2.4.2.19). Genes: QPRT (A0A8C9DHB5)
  nicotinate beta-D-ribonucleotide + CO2 + diphosphate = quinolinate + 5-phospho-alpha-D-ribose 1-diphosphate + 2 H(+) [RHEA:12733]

Sub-pathway: deamido-NAD(+) from nicotinate D-ribonucleotide
Step 1 of 1: nicotinate-nucleotide adenylyltransferase (EC 2.7.7.18); nicotinamide-nucleotide adenylyltransferase (EC 2.7.7.1). Genes: NMNAT2 (A0A8C8ZFF6), NMNAT3 (A0A8C9A7L2), NMNAT1 (A0A8C9AS94)
  nicotinate beta-D-ribonucleotide + ATP + H(+) = deamido-NAD(+) + diphosphate [RHEA:22860]
  beta-nicotinamide D-ribonucleotide + ATP + H(+) = diphosphate + NAD(+) [RHEA:21360]

Sub-pathway: NAD(+) from deamido-NAD(+) (L-Gln route)
Step 1 of 1: NAD(+) synthase (glutamine-hydrolyzing) (EC 6.3.5.1). Genes: NADSYN1 (A0A8C8ZIW6)
  deamido-NAD(+) + L-glutamine + ATP + H2O = L-glutamate + AMP + diphosphate + NAD(+) + H(+) [RHEA:24384]
